Adenosylcobalamin biosynthesis in Andreprevotia lacus DSM 23236

Class: Cofactor biosynthesis. Proteins placed by automatic annotation (unreviewed entries).

Sub-pathway: adenosylcobalamin from cob(II)yrinate a,c-diamide
Step 5 of 7: adenosylcobinamide-phosphate guanylyltransferase (EC 2.7.7.62); adenosylcobinamide kinase (EC 2.7.1.156). Genes: SAMN02745857_02541 (A0A1W1XRW5)
  adenosylcob(III)inamide phosphate + GTP + H(+) = adenosylcob(III)inamide-GDP + diphosphate [RHEA:22712]
  adenosylcob(III)inamide + ATP = adenosylcob(III)inamide phosphate + ADP + H(+) [RHEA:15769]
  adenosylcob(III)inamide + GTP = adenosylcob(III)inamide phosphate + GDP + H(+) [RHEA:15765]
Step 7 of 7: adenosylcobinamide-GDP ribazoletransferase (EC 2.7.8.26). Genes: cobS (SAMN02745857_02539, A0A1W1XRV3)
  alpha-ribazole 5'-phosphate + adenosylcob(III)inamide-GDP = adenosylcob(III)alamin 5'-phosphate + GMP + H(+) [RHEA:23560]
  alpha-ribazole + adenosylcob(III)inamide-GDP = adenosylcob(III)alamin + GMP + H(+) [RHEA:16049]

Sub-pathway: precorrin-2 from uroporphyrinogen III
Step 1 of 1: uroporphyrinogen-III C-methyltransferase (EC 2.1.1.107); precorrin-2 dehydrogenase (EC 1.3.1.76); sirohydrochlorin ferrochelatase (EC 4.99.1.4). Genes: cysG (SAMN02745857_01257, A0A1W1XD83)
  uroporphyrinogen III + 2 S-adenosyl-L-methionine = precorrin-2 + 2 S-adenosyl-L-homocysteine + H(+) [RHEA:32459]
  precorrin-2 + NAD(+) = sirohydrochlorin + NADH + 2 H(+) [RHEA:15613]
  siroheme + 2 H(+) = sirohydrochlorin + Fe(2+) [RHEA:24360]

Not placed at a step:
Other members. Genes: cobD (SAMN02745857_00219, A0A1W1WXX2)
